GDP-alpha-D-mannose biosynthesis in Sphingobium chlorophenolicum L-1

Class: Nucleotide-sugar biosynthesis. Proteins placed by automatic annotation (unreviewed entries).

Other members. Genes: Sphch_1668 (F6EZZ2), Sphch_4095 (F6F415)
